Organism: Solanum tuberosum
Source: MapMan bin assignment (Mercator4 v7, UniTato)

Genes assigned to this bin (1):
- Soltu.DM.12G005380

MapMan bin: Vesicle trafficking > vesicle target membrane fusion > SNARE membrane fusion complexes > Qc-type SNARE components > SYP6-group component
Identifier: 22.8.1.4.2
Parent bin: Vesicle trafficking > vesicle target membrane fusion > SNARE membrane fusion complexes > Qc-type SNARE components
